Exchange and demand reactions in Thermomicrobium roseum DSM 5159
Subsystem of EMBL GEMs Thermomicrobium roseum DSM 5159, a genome-scale metabolic model of Thermomicrobium roseum DSM 5159. It holds 128 reactions.

Boundary reactions, extracellular space, both ways: D-Glucose; H2O; Meso-2,6-Diaminoheptanedioate; 2-Dehydro-D-gluconate; H+; 2-Phosphoglycolate; L-Leucine; 3 Hydroxyphenylacetic acid; 3-Methylbutanoic acid; 3-Oxoadipate; 4-Aminobenzoate; 4-Hydroxybenzaldehyde; 4-Hydroxybenzoate; Chloride; Dextrin; 4-Aminobutanoate; Acetaldehyde; Acetate; Choline; Phosphate; Ammonium; Adenine; D-Alanyl-D-alanine; L-Asparagine; D-Alanine; L-Arginine; Cys-Gly; Maltotriose; Fe3+; Arbutin; L-Lysine; Ornithine; Potassium; L-Proline; Methanol; Butanesulfonate; Butyrate (n-C4:0); Benzyl alcohol; Benzoate; Calcium; 1,5-Diaminopentane; Citrate; Magnesium; Mn2+; Co2+; Zinc; Succinate; Formate; CO2; Coenzyme A; Carbon monoxide; Cu2+; O2; L-Glutamate; Cytidine; Decanoate (n-C10:0); 2-Dehydro-3-deoxy-D-gluconate; D-Lactate; DTMP; D-Galacturonate; Ethanolamine; Ethanesulfonate; Ethanol; H2; Fe2+; Enterochelin; Fe-enterobactin; Formamide; D-Fructose; Beta D-Galactose; Reduced glutathione; D-Glucarate; D-Glucuronate; D-Glutamate; Glycerol 3-phosphate; Glycine betaine; Glycerol; Guanine; Hydrogen sulfide; Hexanesulfonate; 4-Hydroxyphenylacetate; Hydroquinone; Hypoxanthine; Hexanoate (n-C6:0); Taurine; L-Isoleucine; Isethionic acid; L-Cysteate; D-Malate; Two linked disacharide pentapeptide murein units (uncrosslinked, middle of chain); Two disacharide linked murein units, pentapeptide crosslinked tetrapeptide (A2pm->D-ala) (middle of chain); Three disacharide linked murein units (pentapeptide crosslinked tetrapeptide (A2pm->D-ala) tetrapeptide corsslinked tetrapeptide (A2pm->D-ala)) (middle of chain); Two disacharide linked murein units, tetrapeptide corsslinked tetrapeptide (A2pm->D-ala) (middle of chain); Three disacharide linked murein units (tetrapeptide crosslinked tetrapeptide (A2pm->D-ala) & tetrapeptide corsslinked tetrapeptide (A2pm->D-ala)) (middle of chain); Two linked disacharide pentapeptide and tetrapeptide murein units (uncrosslinked, middle of chain); Two linked disacharide tetrapeptide murein units (uncrosslinked, middle of chain); Two linked disacharide tetrapeptide and tripeptide murein units (uncrosslinked, middle of chain); Two linked disacharide pentapeptide and tripeptide murein units (uncrosslinked, middle of chain); Molybdate; Undecaprenyl diphosphate; Methanesulfonate; Nitrite; Nitrate; Undecaprenyl diphosphate galactose-rhamnose-mannose-abequose-acetyl; Octanoate (n-C8:0); Phenylacetic acid; Phenol; Propionate (n-C3:0); Putrescine; Pyruvate; Sulfate; L-Valine; Spermidine; D-Ribose; D-Sorbitol; Shikimate; Sulfur; Sulfoacetate; L-tartrate; Thymine; Toluene; Undecaprenyl phosphate.
Boundary reactions, cytosol, leaves the system: P-Cresol; 4-Hydroxy-benzyl alcohol; 5'-deoxyribose; Bis-molybdopterin guanine dinucleotide; Heme O; Lipoate (protein bound).